Pathway: Citrate cycle (TCA cycle) - Nannocystis pusilla
KEGG pathway npb00020
Organism: Nannocystis pusilla (Prokaryotes > Bacteria > Myxococcota > Nannocystis)
The steps and any description are KEGG's general ones. This genome's genes are matched to them by orthology.
Only part of this genome's gene assignments is listed here.
Class: Metabolism > Carbohydrate metabolism

The citrate cycle (TCA cycle, Krebs cycle) is an important aerobic pathway for the final steps of the oxidation of carbohydrates and fatty acids. The cycle starts with acetyl-CoA, the activated form of acetate, derived from glycolysis and pyruvate oxidation for carbohydrates and from beta oxidation of fatty acids. The two-carbon acetyl group in acetyl-CoA is transferred to the four-carbon compound of oxaloacetate to form the six-carbon compound of citrate. In a series of reactions two carbons in citrate are oxidized to CO2 and the reaction pathway supplies NADH for use in the oxidative phosphorylation and other metabolic processes. The pathway also supplies important precursor metabolites including 2-oxoglutarate. At the end of the cycle the remaining four-carbon part is transformed back to oxaloacetate. According to the genome sequence data, many organisms seem to lack genes for the full cycle, but contain genes for specific segments.

## Reactions
* Enzyme N6-(dihydrolipoyl)lysine <=> Enzyme N6-(lipoyl)lysine. Enzyme N6-(dihydrolipoyl)lysine + NAD+ <=> Enzyme N6-(lipoyl)lysine + NADH + H+ (R07618, EC 1.8.1.4). Catalysed by dihydrolipoyl dehydrogenase: lpdA (ACN3NA_50735).
* Succinyl-CoA <=> Succinate. ATP + Succinate + CoA <=> ADP + Orthophosphate + Succinyl-CoA (R00405, EC 6.2.1.5). Catalysed by succinyl-CoA synthetase alpha subunit: sucD (ACN3NA_29660).
* Fumarate <=> (S)-Malate. (S)-Malate <=> Fumarate + H2O (R01082, EC 4.2.1.2). Catalysed by fumarate hydratase, class II: fumC (ACN3NA_10815).
* Pyruvate => Oxaloacetate. ATP + Pyruvate + HCO3- <=> ADP + Orthophosphate + Oxaloacetate (R00344, EC 6.4.1.1). Catalysed by pyruvate carboxylase: pyc (ACN3NA_29005).
